# Glycerophospholipid metabolism - Asterias amurensis (Northern Pacific seastar)
KEGG pathway aamu00564
Organism: Asterias amurensis (Northern Pacific seastar) (Eukaryotes > Animals > other Deuterostomes > Echinoderms)
The steps and any description are KEGG's general ones. This genome's genes are matched to them by orthology.
Only part of this genome's gene assignments is listed here.
Class: Metabolism > Lipid metabolism

Phosphatidylethanolamine (PE) biosynthesis, ethanolamine => PE (module M00092, complete in this genome):
1) Ethanolamine => Ethanolamine phosphate. ATP + Ethanolamine <=> ADP + Ethanolamine phosphate (R01468, EC 2.7.1.82). Catalysed by choline/ethanolamine kinase: 139953641.
2) Ethanolamine phosphate => CDP-ethanolamine. CTP + Ethanolamine phosphate <=> Diphosphate + CDP-ethanolamine (R02038, EC 2.7.7.14). Catalysed by ethanolamine-phosphate cytidylyltransferase: 139943942.
3) CDP-ethanolamine => Phosphatidylethanolamine. CDP-ethanolamine + 1,2-Diacyl-sn-glycerol <=> CMP + Phosphatidylethanolamine (R02057, EC 2.7.8.1). Catalysed by ethanolaminephosphotransferase: 139952207.

Phosphatidylcholine (PC) biosynthesis, choline => PC (module M00090, complete in this genome):
1) Choline => Choline phosphate. ATP + Choline <=> ADP + Choline phosphate (R01021, EC 2.7.1.32). Catalysed by choline/ethanolamine kinase: 139953641.
2) Choline phosphate => CDP-choline. CTP + Choline phosphate <=> Diphosphate + CDP-choline (R01890, EC 2.7.7.15). Catalysed by choline-phosphate cytidylyltransferase: 139945058.
3) CDP-choline => Phosphatidylcholine. Reaction R01321.

Phosphatidylethanolamine (PE) biosynthesis, PA => PS => PE (module M00093, partly present):
1) Phosphatidate => CDP-diacylglycerol. CTP + Phosphatidate <=> Diphosphate + CDP-diacylglycerol (R01799, EC 2.7.7.41). Catalysed by phosphatidate cytidylyltransferase: 139952950.
2) CDP-diacylglycerol => Phosphatidylserine. Reaction R01800.
3) Phosphatidylserine => Phosphatidylethanolamine. Phosphatidylserine <=> Phosphatidylethanolamine + CO2 (R02055, EC 4.1.1.65). Catalysed by phosphatidylserine decarboxylase: 139938805.

Further reactions:
  Choline => Acetylcholine. Acetyl-CoA + Choline <=> CoA + Acetylcholine (R01023, EC 2.3.1.6). Catalysed by choline O-acetyltransferase: 139953085.
  Acetylcholine => Choline. Acetylcholine + H2O <=> Choline + Acetate (R01026, EC 3.1.1.7). Catalysed by acetylcholinesterase: 139937095, 139937788, 139941575, 139945013, 139953949.
  Phosphatidylcholine => Phosphatidate. Phosphatidylcholine + H2O <=> Phosphatidate + Choline (R01310, EC 3.1.4.4). Catalysed by phospholipase D1/2: 139939965; phospholipase D3/4: 139954354.
  Phosphatidate => 1,2-Diacyl-sn-glycerol. Phosphatidate + H2O <=> 1,2-Diacyl-sn-glycerol + Orthophosphate (R02239, EC 3.1.3.4). Catalysed by phosphatidate phosphatase LPIN: 139949485; diacylglycerol diphosphate phosphatase / phosphatidate phosphatase: 139940519.
  Phosphatidylcholine => 1-Acyl-sn-glycero-3-phosphocholine. Phosphatidylcholine + H2O <=> 1-Acyl-sn-glycero-3-phosphocholine + Fatty acid (R01315, EC 3.1.1.4). Catalysed by secretory phospholipase A2: 139939377; phospholipase B1, membrane-associated: 139940970; calcium-independent phospholipase A2: 139943663.
  1-Acyl-sn-glycero-3-phosphocholine => Phosphatidylcholine. Acyl-CoA + 1-Acyl-sn-glycero-3-phosphocholine <=> CoA + Phosphatidylcholine (R01318, EC 2.3.1.23). Catalysed by lysophosphatidylcholine acyltransferase / lyso-PAF acetyltransferase: 139934485.
  1-Acyl-sn-glycero-3-phosphocholine => sn-Glycero-3-phosphocholine. 1-Acyl-sn-glycero-3-phosphocholine + H2O <=> sn-Glycero-3-phosphocholine + Fatty acid (R02746, EC 3.1.1.5). Catalysed by lysophospholipase III: 139934603; phospholipase B1, membrane-associated: 139940970; lysophospholipid hydrolase: 139947928.
  sn-Glycero-3-phosphocholine => sn-Glycerol 3-phosphate + Choline. sn-Glycero-3-phosphocholine + H2O <=> Choline + sn-Glycerol 3-phosphate (R01030, EC 3.1.4.2). Catalysed by glycerophosphocholine phosphodiesterase GPCPD1: 139948324.
  sn-Glycerol 3-phosphate <=> Glycerone phosphate. sn-Glycerol 3-phosphate + NAD+ <=> Glycerone phosphate + NADH + H+ (R00842, EC 1.1.1.8). Catalysed by glycerol-3-phosphate dehydrogenase (NAD+): 139936902.
  Glycerone phosphate => Acylglycerone phosphate. Acyl-CoA + Glycerone phosphate <=> CoA + Acylglycerone phosphate (R01013, EC 2.3.1.42). Catalysed by glyceronephosphate O-acyltransferase: 139943587.
  1-Acyl-sn-glycerol 3-phosphate => Phosphatidate. Phosphatidate + CoA <=> 1-Acyl-sn-glycerol 3-phosphate + Acyl-CoA (R02241, EC 2.3.1.51). Catalysed by lysocardiolipin and lysophospholipid acyltransferase: 139943320; lysophospholipid acyltransferase 1/2: 139949497; lysophosphatidic acid acyltransferase / lysophosphatidylinositol acyltransferase: 139947141; lysophosphatidiate acyltransferase: 139952215.
  sn-Glycerol 3-phosphate <=> Glycerone phosphate. sn-Glycerol 3-phosphate + FAD <=> Glycerone phosphate + FADH2 (R00848, EC 1.1.5.3). Catalysed by glycerol-3-phosphate dehydrogenase: 139939612.
  sn-Glycerol 3-phosphate => 1-Acyl-sn-glycerol 3-phosphate. sn-Glycerol 3-phosphate + Acyl-CoA <=> 1-Acyl-sn-glycerol 3-phosphate + CoA (R00851, EC 2.3.1.15). Catalysed by glycerol-3-phosphate O-acyltransferase 1/2: 139940696.
  CDP-glycerol => sn-Glycerol 3-phosphate. CDP-glycerol + H2O <=> CMP + sn-Glycerol 3-phosphate (R00855, EC 3.6.1.16). Catalysed by manganese-dependent ADP-ribose/CDP-alcohol diphosphatase: 139943679.
  Phosphatidylcholine => Phosphatidylserine. Phosphatidylcholine + L-Serine <=> Phosphatidylserine + Choline (R07377). Catalysed by phosphatidylserine synthase 1: 139949989.
  2-Acyl-sn-glycero-3-phosphocholine => sn-Glycero-3-phosphocholine. 2-Acyl-sn-glycero-3-phosphocholine + H2O <=> sn-Glycero-3-phosphocholine + Fatty acid (R02747, EC 3.1.1.5). Catalysed by phospholipase B1, membrane-associated: 139940970; lysophospholipid hydrolase: 139947928.
  Phosphatidylethanolamine => Phosphatidate. Phosphatidylethanolamine + H2O <=> Ethanolamine + Phosphatidate (R02051, EC 3.1.4.4). Catalysed by phospholipase D1/2: 139939965; phospholipase D3/4: 139954354.
  Phosphatidylethanolamine => Ethanolamine phosphate + 1,2-Diacyl-sn-glycerol. Phosphatidylethanolamine + H2O <=> 1,2-Diacyl-sn-glycerol + Ethanolamine phosphate (R02052, EC 3.1.4.62). Catalysed by ceramide phosphoethanolamine synthase / phosphatidylethanolamine phospholipase C: 139953295.
  Ethanolamine phosphate => Acetaldehyde. Ethanolamine phosphate + H2O <=> Acetaldehyde + Ammonia + Orthophosphate (R00748, EC 4.2.3.2). Catalysed by ethanolamine-phosphate phospho-lyase: 139952843.
  Ethanolamine phosphate => N-Methylethanolamine phosphate. S-Adenosyl-L-methionine + Ethanolamine phosphate <=> S-Adenosyl-L-homocysteine + N-Methylethanolamine phosphate (R02037, EC 2.1.1.103). Catalysed by phosphoethanolamine N-methyltransferase: 139935160.
  N-Methylethanolamine phosphate => Phosphodimethylethanolamine. S-Adenosyl-L-methionine + N-Methylethanolamine phosphate <=> S-Adenosyl-L-homocysteine + Phosphodimethylethanolamine (R06868, EC 2.1.1.103). Catalysed by phosphoethanolamine N-methyltransferase: 139935160.
  Phosphodimethylethanolamine => Choline phosphate. S-Adenosyl-L-methionine + Phosphodimethylethanolamine <=> S-Adenosyl-L-homocysteine + Choline phosphate (R06869, EC 2.1.1.103). Catalysed by phosphoethanolamine N-methyltransferase: 139935160.
  Phosphatidylethanolamine => 1-Acyl-sn-glycero-3-phosphoethanolamine. Phosphatidylethanolamine + H2O <=> 1-Acyl-sn-glycero-3-phosphoethanolamine + Fatty acid (R02053, EC 3.1.1.4). Catalysed by secretory phospholipase A2: 139939377; phospholipase B1, membrane-associated: 139940970; calcium-independent phospholipase A2: 139943663.
  1-Acyl-sn-glycero-3-phosphoethanolamine => sn-Glycero-3-phosphoethanolamine. 1-Acyl-sn-glycero-3-phosphoethanolamine + H2O <=> Fatty acid + sn-Glycero-3-phosphoethanolamine (R03416, EC 3.1.1.5). Catalysed by phospholipase B1, membrane-associated: 139940970; lysophospholipid hydrolase: 139947928.
  sn-Glycero-3-phosphoethanolamine => Ethanolamine + sn-Glycerol 3-phosphate. sn-Glycero-3-phosphoethanolamine + H2O <=> Ethanolamine + sn-Glycerol 3-phosphate (R01470, EC 3.1.4.2). Catalysed by glycerophosphocholine phosphodiesterase GPCPD1: 139948324.
  1-Acyl-sn-glycero-3-phosphoethanolamine => Phosphatidylethanolamine. Phosphatidylethanolamine + CoA <=> 1-Acyl-sn-glycero-3-phosphoethanolamine + Acyl-CoA (R04480, EC 2.3.1.23). Catalysed by lysophospholipid acyltransferase 1/2: 139949497.
  2-Acyl-sn-glycero-3-phosphoethanolamine => sn-Glycero-3-phosphoethanolamine. 2-Acyl-sn-glycero-3-phosphoethanolamine + H2O <=> Fatty acid + sn-Glycero-3-phosphoethanolamine (R03417, EC 3.1.1.5). Catalysed by phospholipase B1, membrane-associated: 139940970; lysophospholipid hydrolase: 139947928.
  Phosphatidylethanolamine => Phosphatidylserine. Phosphatidylethanolamine + L-Serine <=> Phosphatidylserine + Ethanolamine (R07376, EC 2.7.8.29). Catalysed by phosphatidylserine synthase 2: 139953788.
  CDP-diacylglycerol => Phosphatidylglycerophosphate. CDP-diacylglycerol + sn-Glycerol 3-phosphate <=> CMP + Phosphatidylglycerophosphate (R01801, EC 2.7.8.5). Catalysed by CDP-diacylglycerol---glycerol-3-phosphate 3-phosphatidyltransferase: 139943889.
  CDP-diacylglycerol + Phosphatidylglycerol => Cardiolipin. Phosphatidylglycerol + CDP-diacylglycerol <=> Cardiolipin + CMP (R02030, EC 2.7.8.41). Catalysed by cardiolipin synthase (CMP-forming): 139947684.
  Monolysocardiolipin => Cardiolipin. Acyl-CoA + Monolysocardiolipin <=> CoA + Cardiolipin (R09037, EC 2.3.1.-). Catalysed by monolysocardiolipin acyltransferase: 139954552; lysocardiolipin and lysophospholipid acyltransferase: 139943320.
  CDP-diacylglycerol => 1-Phosphatidyl-D-myo-inositol. CDP-diacylglycerol + myo-Inositol <=> CMP + 1-Phosphatidyl-D-myo-inositol (R01802, EC 2.7.8.11). Catalysed by CDP-diacylglycerol--inositol 3-phosphatidyltransferase: 139938956.
  1-Acylglycerophosphoinositol => 1-Phosphatidyl-D-myo-inositol. Acyl-CoA + 1-Acylglycerophosphoinositol <=> CoA + 1-Phosphatidyl-D-myo-inositol (R09034, EC 2.3.1.-). Catalysed by lysocardiolipin and lysophospholipid acyltransferase: 139943320; lysophosphatidic acid acyltransferase / lysophosphatidylinositol acyltransferase: 139947141.
  1-Acyl-sn-glycero-3-phosphoserine => Phosphatidylserine. Acyl-CoA + 1-Acyl-sn-glycero-3-phosphoserine <=> CoA + Phosphatidylserine (R09035, EC 2.3.1.-). Catalysed by lysophospholipid acyltransferase 1/2: 139949497.
  1-Acyl-sn-glycero-3-phosphoglycerol => Phosphatidylglycerol. Acyl-CoA + 1-Acyl-sn-glycero-3-phosphoglycerol <=> CoA + Phosphatidylglycerol (R09036, EC 2.3.1.-). Catalysed by lysophosphatidylcholine acyltransferase / lyso-PAF acetyltransferase: 139934485; lysocardiolipin and lysophospholipid acyltransferase: 139943320.

Modules complete in this genome:
  Phosphatidylcholine (PC) biosynthesis, choline => PC (M00090)
  Phosphatidylethanolamine (PE) biosynthesis, ethanolamine => PE (M00092)
